Propanoyl-CoA degradation in Aliiruegeria lutimaris

Class: Metabolic intermediate metabolism. Proteins placed by automatic annotation (unreviewed entries).

Sub-pathway: succinyl-CoA from propanoyl-CoA
Step 1 of 3: propionyl-CoA carboxylase (EC 6.4.1.3). Genes: SAMN04488026_10319 (A0A1G8Z4D7)
  propanoyl-CoA + hydrogencarbonate + ATP = (S)-methylmalonyl-CoA + ADP + phosphate + H(+) [RHEA:23720]
